Nucleotide interconversion in Eggerthella lenta 1160AFAA
Subsystem of AGORA2 Eggerthella lenta 1160AFAA, a genome-scale metabolic model of Eggerthella lenta 1160AFAA, version 2.01. It holds 48 reactions and 46 genes.

1. Adenylate Kinase (ADK1), EC 2.7.4.3
   AMP + ATP <=> 2 ADP  (cytosol)
   Genes: Eggerthella_lenta_1160AFAABroad.CDS.2680_CDS or Eggerthella_lenta_1160AFAABroad.CDS.2680

2. adenylate kinase (Inorganic triphosphate) (ADK2), EC 2.7.4.3
   AMP + triphosphate(5-) <=> ADP + Diphosphate  (cytosol)
   Genes: Eggerthella_lenta_1160AFAABroad.CDS.2680_CDS or Eggerthella_lenta_1160AFAABroad.CDS.2680

3. Adenylosuccinate Synthase (ADSS), EC 6.3.4.4
   L-aspartate + GTP + IMP => N6-(1,2-Dicarboxyethyl)-AMP + GDP + 2 H+ + phosphate  (cytosol)
   Genes: Eggerthella_lenta_1160AFAABroad.CDS.675 or Eggerthella_lenta_1160AFAABroad.CDS.675_CDS

4. 3, 5-Bisphosphate Nucleotidase (BPNT), EC 3.1.3.7, 3.1.3.97
   H2O + adenosine 3,5-bismonophosphate(4-) => AMP + phosphate  (cytosol)

5. Cytidylate Kinase (CMP) (CYTK1), EC 2.7.4.14, 2.7.4.25
   ATP + CMP <=> ADP + CDP  (cytosol)
   Genes: Eggerthella_lenta_1160AFAABroad.CDS.588 or Eggerthella_lenta_1160AFAABroad.CDS.1870_CDS or Eggerthella_lenta_1160AFAABroad.CDS.588_CDS or Eggerthella_lenta_1160AFAABroad.CDS.1870

6. Nucleoside-Diphosphate Kinase (ATP:CDP) (NDPK3), EC 2.7.4.6
   ATP + CDP <=> ADP + CTP  (cytosol)
   Genes: Eggerthella_lenta_1160AFAABroad.CDS.1959_CDS or Eggerthella_lenta_1160AFAABroad.CDS.1959

7. dCTP deaminase (DCTPD2), EC 3.5.4.13
   CTP + H2O + H+ => Ammonium + UTP  (cytosol)
   Genes: Eggerthella_lenta_1160AFAABroad.CDS.1962_CDS or Eggerthella_lenta_1160AFAABroad.CDS.1962

8. CTP Synthase (NH3) (CTPS1), EC 6.3.4.2
   ATP + Ammonium + UTP => ADP + CTP + 2 H+ + phosphate  (cytosol)
   Genes: (Eggerthella_lenta_1160AFAABroad.CDS.2739_CDS or Eggerthella_lenta_1160AFAABroad.CDS.2739) or (Eggerthella_lenta_1160AFAABroad.CDS.3332 or Eggerthella_lenta_1160AFAABroad.CDS.3332_CDS)

9. ribonucleoside-triphosphate reductase (CTP) (RNTR3), EC 1.17.4.2
   CTP + Reduced thioredoxin => dCTP + H2O + Oxidized thioredoxin  (cytosol)
   Genes: Eggerthella_lenta_1160AFAABroad.CDS.875_CDS or Eggerthella_lenta_1160AFAABroad.CDS.2071 or Eggerthella_lenta_1160AFAABroad.CDS.2189_CDS or Eggerthella_lenta_1160AFAABroad.CDS.875 or Eggerthella_lenta_1160AFAABroad.CDS.2071_CDS or Eggerthella_lenta_1160AFAABroad.CDS.2189

10. dCTP deaminase (DCTPD), EC 3.5.4.13
   dCTP + H2O + H+ => dUTP + Ammonium  (cytosol)
   Genes: Eggerthella_lenta_1160AFAABroad.CDS.1962 or Eggerthella_lenta_1160AFAABroad.CDS.1962_CDS

11. Nucleoside-Diphosphate Kinase (ATP:dUDP) (NDPK6), EC 2.7.4.6
   ATP + dUDP <=> ADP + dUTP  (cytosol)
   Genes: Eggerthella_lenta_1160AFAABroad.CDS.1959 or Eggerthella_lenta_1160AFAABroad.CDS.1959_CDS

12. Nucleoside-Diphosphate Kinase (ATP:dCDP) (NDPK7), EC 2.7.4.6
   ATP + dCDP <=> ADP + dCTP  (cytosol)
   Genes: Eggerthella_lenta_1160AFAABroad.CDS.1959_CDS or Eggerthella_lenta_1160AFAABroad.CDS.1959

13. Nucleoside-Diphosphate Kinase (ATP:UDP) (NDPK2), EC 2.7.4.6
   ATP + UDP <=> ADP + UTP  (cytosol)
   Genes: Eggerthella_lenta_1160AFAABroad.CDS.1959_CDS or Eggerthella_lenta_1160AFAABroad.CDS.1959

14. ribonucleoside-triphosphate reductase (UTP) (RNTR4), EC 1.17.4.2
   Reduced thioredoxin + UTP => dUTP + H2O + Oxidized thioredoxin  (cytosol)
   Genes: Eggerthella_lenta_1160AFAABroad.CDS.2071 or Eggerthella_lenta_1160AFAABroad.CDS.875_CDS or Eggerthella_lenta_1160AFAABroad.CDS.2189 or Eggerthella_lenta_1160AFAABroad.CDS.875 or Eggerthella_lenta_1160AFAABroad.CDS.2189_CDS or Eggerthella_lenta_1160AFAABroad.CDS.2071_CDS

15. Ribonucleoside-Diphosphate Reductase (CDP) (RNDR3), EC 1.17.4.1
   CDP + Reduced thioredoxin => dCDP + H2O + Oxidized thioredoxin  (cytosol)
   Genes: (Eggerthella_lenta_1160AFAABroad.CDS.3157_CDS or Eggerthella_lenta_1160AFAABroad.CDS.3157) or (Eggerthella_lenta_1160AFAABroad.CDS.3159_CDS or Eggerthella_lenta_1160AFAABroad.CDS.3159)

16. Cytidylate Kinase (dCMP) (CYTK2), EC 2.7.4.13, 2.7.4.14, 2.7.4.25
   ATP + dCMP <=> ADP + dCDP  (cytosol)
   Genes: Eggerthella_lenta_1160AFAABroad.CDS.1870_CDS or Eggerthella_lenta_1160AFAABroad.CDS.588 or Eggerthella_lenta_1160AFAABroad.CDS.588_CDS or Eggerthella_lenta_1160AFAABroad.CDS.1870

17. Deoxyguanylate Kinase (dGMP:ATP) (DGK1), EC 2.7.4.12, 2.7.4.13, 2.7.4.8
   ATP + dGMP <=> ADP + dGDP  (cytosol)
   Genes: (Eggerthella_lenta_1160AFAABroad.CDS.1492 or Eggerthella_lenta_1160AFAABroad.CDS.1492_CDS) or (Eggerthella_lenta_1160AFAABroad.CDS.1492_CDS or Eggerthella_lenta_1160AFAABroad.CDS.1492)

18. Nucleoside-Diphosphate Kinase (ATP:dGDP) (NDPK5), EC 2.7.4.6
   ATP + dGDP <=> ADP + dGTP  (cytosol)
   Genes: Eggerthella_lenta_1160AFAABroad.CDS.1959 or Eggerthella_lenta_1160AFAABroad.CDS.1959_CDS

19. Deoxyuridine Phosphorylase (DURIPP), EC 2.4.2.1, 2.4.2.2, 2.4.2.3, 2.4.2.4
   Deoxyuridine + phosphate <=> 2-Deoxy-D-ribose 1-phosphate + uracil  (cytosol)
   Genes: Eggerthella_lenta_1160AFAABroad.CDS.1263_CDS or Eggerthella_lenta_1160AFAABroad.CDS.1263

20. IMP Dehydrogenase (IMPD), EC 1.1.1.205
   H2O + IMP + NAD+ => H+ + NADH + Xanthosine 5-phosphate  (cytosol)
   Genes: Eggerthella_lenta_1160AFAABroad.CDS.222 or Eggerthella_lenta_1160AFAABroad.CDS.222_CDS

21. GMP Synthase (GMPS2), EC 6.3.5.2
   ATP + L-glutamine + H2O + Xanthosine 5-phosphate => AMP + L-glutamate + GMP + 2 H+ + Diphosphate  (cytosol)
   Genes: Eggerthella_lenta_1160AFAABroad.CDS.3035_CDS or Eggerthella_lenta_1160AFAABroad.CDS.1702 or Eggerthella_lenta_1160AFAABroad.CDS.2890 or Eggerthella_lenta_1160AFAABroad.CDS.3035 or Eggerthella_lenta_1160AFAABroad.CDS.1702_CDS or Eggerthella_lenta_1160AFAABroad.CDS.2890_CDS

22. Guanylate Kinase (GMP:ATP) (GK1), EC 2.7.4.8
   ATP + GMP <=> ADP + GDP  (cytosol)
   Genes: (Eggerthella_lenta_1160AFAABroad.CDS.1492 or Eggerthella_lenta_1160AFAABroad.CDS.1492_CDS) or (Eggerthella_lenta_1160AFAABroad.CDS.1492 or Eggerthella_lenta_1160AFAABroad.CDS.1492_CDS)

23. guanylate kinase (GMPdATP) (GK2), EC 2.7.4.8
   dATP + GMP <=> dADP + GDP  (cytosol)
   Genes: Eggerthella_lenta_1160AFAABroad.CDS.1492 or Eggerthella_lenta_1160AFAABroad.CDS.1492_CDS

24. Nucleoside-Diphosphate Kinase (ATP:dADP) (NDPK8), EC 2.7.4.6
   ATP + dADP <=> ADP + dATP  (cytosol)
   Genes: Eggerthella_lenta_1160AFAABroad.CDS.1959_CDS or Eggerthella_lenta_1160AFAABroad.CDS.1959

25. ATP:AMP Phosphotransferase Ec:2.7.4.11 (r0345)
   ATP + dAMP(2-) <=> ADP + dADP  (cytosol)
   Genes: Eggerthella_lenta_1160AFAABroad.CDS.2680 or Eggerthella_lenta_1160AFAABroad.CDS.2680_CDS

26. 5-Nucleotidase (GMP) (NTD9), EC 3.1.3.5
   GMP + H2O => Guanosine + phosphate  (cytosol)
   Genes: Eggerthella_lenta_1160AFAABroad.CDS.484 or Eggerthella_lenta_1160AFAABroad.CDS.484_CDS

27. Guanosine Aminohydrolase (r1384), EC 3.5.4.15
   Guanosine + H2O + H+ <=> Ammonium + xanthosine  (cytosol)
   Genes: Eggerthella_lenta_1160AFAABroad.CDS.2859_CDS or Eggerthella_lenta_1160AFAABroad.CDS.2859

28. Purine-Nucleoside Phosphorylase (Xanthosine) (PUNP7), EC 2.4.2.-, 2.4.2.1
   phosphate + xanthosine <=> alpha-D-Ribose 1-phosphate + Xanthine  (cytosol)
   Genes: Eggerthella_lenta_1160AFAABroad.CDS.1263_CDS or Eggerthella_lenta_1160AFAABroad.CDS.1263

29. Purine-Nucleoside Phosphorylase (Adenosine) (PUNP1), EC 2.4.2.1
   Adenosine + phosphate <=> Adenine + alpha-D-Ribose 1-phosphate  (cytosol)
   Genes: Eggerthella_lenta_1160AFAABroad.CDS.1263_CDS or Eggerthella_lenta_1160AFAABroad.CDS.1263

30. 5-Nucleotidase (XMP) (NTD10), EC 3.1.3.5
   H2O + Xanthosine 5-phosphate => phosphate + xanthosine  (cytosol)
   Genes: Eggerthella_lenta_1160AFAABroad.CDS.484 or Eggerthella_lenta_1160AFAABroad.CDS.484_CDS

31. Nucleoside-Diphosphate Kinase (ATP:GDP) (NDPK1), EC 2.7.4.6
   ATP + GDP <=> ADP + GTP  (cytosol)
   Genes: Eggerthella_lenta_1160AFAABroad.CDS.1959 or Eggerthella_lenta_1160AFAABroad.CDS.1959_CDS

32. ATP:nucleoside-phosphate phosphotransferase (NPPH)
   ATP + Nucleoside phosphate <=> ADP + Nucleoside diphosphate  (cytosol)
   Genes: Eggerthella_lenta_1160AFAABroad.CDS.1492_CDS or Eggerthella_lenta_1160AFAABroad.CDS.1492

33. 5-Nucleotidase (dAMP) (NTD6), EC 3.1.3.5, 3.1.3.89
   dAMP(2-) + H2O => 2-deoxyadenosine + phosphate  (cytosol)
   Genes: Eggerthella_lenta_1160AFAABroad.CDS.484_CDS or Eggerthella_lenta_1160AFAABroad.CDS.484

34. 5-Nucleotidase (AMP) (NTD7), EC 3.1.3.5
   AMP + H2O => Adenosine + phosphate  (cytosol)
   Genes: Eggerthella_lenta_1160AFAABroad.CDS.484 or Eggerthella_lenta_1160AFAABroad.CDS.484_CDS

35. Adenosine Kinase (ADNK1), EC 2.7.1.20, 2.7.1.74
   Adenosine + ATP => ADP + AMP + H+  (cytosol)
   Genes: Eggerthella_lenta_1160AFAABroad.CDS.2236 or Eggerthella_lenta_1160AFAABroad.CDS.2236_CDS

36. 5-Nucleotidase (dGMP) (NTD8), EC 3.1.3.5, 3.1.3.89
   dGMP + H2O => Deoxyguanosine + phosphate  (cytosol)
   Genes: Eggerthella_lenta_1160AFAABroad.CDS.484_CDS or Eggerthella_lenta_1160AFAABroad.CDS.484

37. Ribonucleoside-Diphosphate Reductase (ADP) (RNDR1), EC 1.17.4.1
   ADP + Reduced thioredoxin => dADP + H2O + Oxidized thioredoxin  (cytosol)
   Genes: (Eggerthella_lenta_1160AFAABroad.CDS.3157_CDS or Eggerthella_lenta_1160AFAABroad.CDS.3157) or (Eggerthella_lenta_1160AFAABroad.CDS.3159 or Eggerthella_lenta_1160AFAABroad.CDS.3159_CDS)

38. Ribonucleoside-Diphosphate Reductase (GDP) (RNDR2), EC 1.17.4.1
   GDP + Reduced thioredoxin => dGDP + H2O + Oxidized thioredoxin  (cytosol)
   Genes: (Eggerthella_lenta_1160AFAABroad.CDS.3157 or Eggerthella_lenta_1160AFAABroad.CDS.3157_CDS) or (Eggerthella_lenta_1160AFAABroad.CDS.3159 or Eggerthella_lenta_1160AFAABroad.CDS.3159_CDS)

39. Ribonucleoside-Diphosphate Reductase (UDP) (RNDR4), EC 1.17.4.1
   Reduced thioredoxin + UDP => dUDP + H2O + Oxidized thioredoxin  (cytosol)
   Genes: (Eggerthella_lenta_1160AFAABroad.CDS.3157 or Eggerthella_lenta_1160AFAABroad.CDS.3157_CDS) or (Eggerthella_lenta_1160AFAABroad.CDS.3159_CDS or Eggerthella_lenta_1160AFAABroad.CDS.3159)

40. ATP:dUMP Phosphotransferase (URIDK3), EC 3.2.1.18
   ATP + dUMP <=> ADP + dUDP  (cytosol)
   Genes: Eggerthella_lenta_1160AFAABroad.CDS.1492_CDS or Eggerthella_lenta_1160AFAABroad.CDS.1492

41. ribonucleoside-triphosphate reductase (ATP) (RNTR1), EC 1.17.4.2
   ATP + Reduced thioredoxin => dATP + H2O + Oxidized thioredoxin  (cytosol)
   Genes: Eggerthella_lenta_1160AFAABroad.CDS.2189 or Eggerthella_lenta_1160AFAABroad.CDS.2189_CDS or Eggerthella_lenta_1160AFAABroad.CDS.875 or Eggerthella_lenta_1160AFAABroad.CDS.2071_CDS or Eggerthella_lenta_1160AFAABroad.CDS.2071 or Eggerthella_lenta_1160AFAABroad.CDS.875_CDS

42. ribonucleoside-triphosphate reductase (GTP) (RNTR2), EC 1.17.4.2
   GTP + Reduced thioredoxin => dGTP + H2O + Oxidized thioredoxin  (cytosol)
   Genes: Eggerthella_lenta_1160AFAABroad.CDS.2071_CDS or Eggerthella_lenta_1160AFAABroad.CDS.2189_CDS or Eggerthella_lenta_1160AFAABroad.CDS.875 or Eggerthella_lenta_1160AFAABroad.CDS.2189 or Eggerthella_lenta_1160AFAABroad.CDS.875_CDS or Eggerthella_lenta_1160AFAABroad.CDS.2071

43. thymidylate synthase  (Flavin-dependent, NAD) (TMDSf2), EC 2.1.1.148
   dUMP + FADH2 + 5,10-Methylenetetrahydrofolate => dTMP + FAD + 5,6,7,8-Tetrahydrofolate  (cytosol)

44. DTMP Kinase (DTMPK), EC 2.7.4.12, 2.7.4.13, 2.7.4.9
   ATP + dTMP => ADP + dTDP  (cytosol)
   Genes: Eggerthella_lenta_1160AFAABroad.CDS.2795 or Eggerthella_lenta_1160AFAABroad.CDS.2795_CDS

45. Nucleoside-Diphosphate Kinase (ATP:dTDP) (NDPK4), EC 2.7.4.6
   ATP + dTDP <=> ADP + dTTP  (cytosol)
   Genes: Eggerthella_lenta_1160AFAABroad.CDS.1959_CDS or Eggerthella_lenta_1160AFAABroad.CDS.1959

46. UMP Kinase (UMPK), EC 2.7.4.14, 2.7.4.22, 2.7.4.4
   ATP + UMP <=> ADP + UDP  (cytosol)
   Genes: (Eggerthella_lenta_1160AFAABroad.CDS.2680 or Eggerthella_lenta_1160AFAABroad.CDS.2680_CDS) or (Eggerthella_lenta_1160AFAABroad.CDS.1492_CDS or Eggerthella_lenta_1160AFAABroad.CDS.1492)

47. ITPcytidine 5-phosphotransferase (CYTDK3), EC 2.7.4.14
   Cytidine + ITP(3-) => CMP + H+ + IDP(3-)  (cytosol)
   Genes: Eggerthella_lenta_1160AFAABroad.CDS.1870 or Eggerthella_lenta_1160AFAABroad.CDS.588_CDS or Eggerthella_lenta_1160AFAABroad.CDS.588 or Eggerthella_lenta_1160AFAABroad.CDS.1870_CDS

48. Nucleoside-Diphosphate Kinase (ATP:IDP) (NDPK9), EC 2.7.4.6
   ATP + IDP(3-) <=> ADP + ITP(3-)  (cytosol)
   Genes: Eggerthella_lenta_1160AFAABroad.CDS.1959 or Eggerthella_lenta_1160AFAABroad.CDS.1959_CDS

Genes: Eggerthella_lenta_1160AFAABroad.CDS.2680_CDS, Eggerthella_lenta_1160AFAABroad.CDS.2680, Eggerthella_lenta_1160AFAABroad.CDS.2236, Eggerthella_lenta_1160AFAABroad.CDS.2236_CDS, Eggerthella_lenta_1160AFAABroad.CDS.675, Eggerthella_lenta_1160AFAABroad.CDS.675_CDS, Eggerthella_lenta_1160AFAABroad.CDS.2739_CDS, Eggerthella_lenta_1160AFAABroad.CDS.2739, Eggerthella_lenta_1160AFAABroad.CDS.3332, Eggerthella_lenta_1160AFAABroad.CDS.3332_CDS, Eggerthella_lenta_1160AFAABroad.CDS.1870, Eggerthella_lenta_1160AFAABroad.CDS.588_CDS, Eggerthella_lenta_1160AFAABroad.CDS.588, Eggerthella_lenta_1160AFAABroad.CDS.1870_CDS, Eggerthella_lenta_1160AFAABroad.CDS.1962, Eggerthella_lenta_1160AFAABroad.CDS.1962_CDS, Eggerthella_lenta_1160AFAABroad.CDS.1492, Eggerthella_lenta_1160AFAABroad.CDS.1492_CDS, Eggerthella_lenta_1160AFAABroad.CDS.2795, Eggerthella_lenta_1160AFAABroad.CDS.2795_CDS, Eggerthella_lenta_1160AFAABroad.CDS.1263_CDS, Eggerthella_lenta_1160AFAABroad.CDS.1263, Eggerthella_lenta_1160AFAABroad.CDS.3035_CDS, Eggerthella_lenta_1160AFAABroad.CDS.1702, Eggerthella_lenta_1160AFAABroad.CDS.2890, Eggerthella_lenta_1160AFAABroad.CDS.3035, Eggerthella_lenta_1160AFAABroad.CDS.1702_CDS, Eggerthella_lenta_1160AFAABroad.CDS.2890_CDS, Eggerthella_lenta_1160AFAABroad.CDS.222, Eggerthella_lenta_1160AFAABroad.CDS.222_CDS, Eggerthella_lenta_1160AFAABroad.CDS.1959, Eggerthella_lenta_1160AFAABroad.CDS.1959_CDS, Eggerthella_lenta_1160AFAABroad.CDS.484, Eggerthella_lenta_1160AFAABroad.CDS.484_CDS, Eggerthella_lenta_1160AFAABroad.CDS.3157_CDS, Eggerthella_lenta_1160AFAABroad.CDS.3157, Eggerthella_lenta_1160AFAABroad.CDS.3159, Eggerthella_lenta_1160AFAABroad.CDS.3159_CDS, Eggerthella_lenta_1160AFAABroad.CDS.2189, Eggerthella_lenta_1160AFAABroad.CDS.2189_CDS, Eggerthella_lenta_1160AFAABroad.CDS.875, Eggerthella_lenta_1160AFAABroad.CDS.2071_CDS, Eggerthella_lenta_1160AFAABroad.CDS.2071, Eggerthella_lenta_1160AFAABroad.CDS.875_CDS, Eggerthella_lenta_1160AFAABroad.CDS.2859_CDS, Eggerthella_lenta_1160AFAABroad.CDS.2859